Pathway: Two-component system - Burkholderiales bacterium YL45
KEGG pathway bbay02020
Organism: Burkholderiales bacterium YL45 (Prokaryotes > Bacteria > Betaproteobacteria > unclassified Burkholderiales)
The steps and any description are KEGG's general ones. This genome's genes are matched to them by orthology.
Class: Environmental Information Processing > Signal transduction

Two-component signal transduction systems enable bacteria to sense, respond, and adapt to changes in their environment or in their intracellular state. Each two-component system consists of a sensor protein-histidine kinase (HK) and a response regulator (RR). In the prototypical two-component pathway, the sensor HK phosphorylates its own conserved His residue in response to a signal(s) in the environment. Subsequently, the phosphoryl group of HK is transferred onto a specific Asp residue on the RR. The activated RR can then effect changes in cellular physiology, often by regulating gene expression. Two-component pathways thus often enable cells to sense and respond to stimuli by inducing changes in transcription.

[Interactions and regulation (reference wiring, genes placed by orthology)]
Orthophosphate is linked to A4V04_12870 [phoR] (relation type not given).
A4V04_12870 [phoR] activates A4V04_12875 [phoB] by phosphorylation.
Nitrate/Nitrite is linked to A4V04_07785 [narX] (relation type not given).
A4V04_07785 [narX] activates A4V04_07790 [narL] by phosphorylation.
A4V04_07790 [narL] induces expression of A4V04_10970 [narG], A4V04_10975 [narH], A4V04_10960 [narJ] and A4V04_10980 [narI].
Potassium cation is linked to A4V04_05380 [envZ] (relation type not given).
A4V04_05380 [envZ] activates A4V04_05385 [ompR] by phosphorylation.
Oxygen is linked to A4V04_07155 [resE] (relation type not given).
A4V04_05910 [glnD] activates A4V04_00920 [glnB].
A4V04_00920 [glnB] activates A4V04_05645 [glnL].
A4V04_05645 [glnL] activates A4V04_05640 [glnG] by phosphorylation.
A4V04_05640 [glnG] induces expression of A4V04_05650 [glnA].
Nitrogen is linked to A4V04_05645 [glnL] and A4V04_09920 [ntrY] (relation type not given).
A4V04_09920 [ntrY] activates A4V04_09915 [ntrX] by phosphorylation.
Tetrathionate is linked to A4V04_01970 [ttrS] group (A4V04_01970 [ttrS], A4V04_02145 [ttrS], A4V04_02350 [ttrS], A4V04_02360 [ttrS], A4V04_03685 [ttrS], A4V04_04740 [ttrS], A4V04_05355 [ttrS], A4V04_05470 [ttrS], A4V04_07850 [ttrS], A4V04_08855 [ttrS], A4V04_08945 [ttrS], A4V04_09100 [ttrS], A4V04_09205 [ttrS], A4V04_10105 [ttrS], A4V04_10295 [ttrS], A4V04_10325 [ttrS], A4V04_10855 [ttrS], A4V04_11475 [ttrS], A4V04_12400 [ttrS], A4V04_12965 [ttrS]) (relation type not given).
A4V04_01970 [ttrS] group activates A4V04_01975 [ttrR] group (A4V04_01975 [ttrR], A4V04_04735 [ttrR], A4V04_11470 [ttrR], A4V04_12960 [ttrR]) by phosphorylation.

[Genes]
A4V04_12870: phosphate regulon sensor histidine kinase PhoR [K07636; EC 2.7.13.3]
A4V04_12875: DNA-binding response regulator [K07657]
A4V04_09475: phosphate ABC transporter substrate-binding protein [K02040]
A4V04_05380: sensor histidine kinase [K07638; EC 2.7.13.3]
A4V04_05385: two-component system response regulator OmpR [K07659]
A4V04_06145: peptidase [K04771; EC 3.4.21.107]
A4V04_10780: peptidase [K04771; EC 3.4.21.107]
A4V04_00715: hypothetical protein [K07793]
A4V04_02440: hypothetical protein [K07793]
A4V04_04610: C4-dicarboxylate ABC transporter permease [K07793]
A4V04_00720: hypothetical protein [K07794]
A4V04_02445: hypothetical protein [K07794]
A4V04_04605: hypothetical protein [K07794]
A4V04_02450: hypothetical protein [K07795]
A4V04_07155: hypothetical protein [K07651; EC 2.7.13.3]
A4V04_07625: DNA-binding response regulator [K07668]
A4V04_10425: chromosomal replication initiator protein DnaA [K02313]
A4V04_07825: anaerobic C4-dicarboxylate transporter [K07792]
A4V04_09725: C4-dicarboxylate ABC transporter [K07792]
A4V04_09325: MFS transporter [K08177]
A4V04_10920: MFS transporter [K08177]
A4V04_07785: nitrate/nitrite sensor histidine kinase [K07673; EC 2.7.13.3]
A4V04_07790: two-component system response regulator NarL [K07684]
A4V04_10970: nitrate reductase subunit alpha [K00370; EC 1.7.5.1, 1.7.99.-]
A4V04_10975: nitrate reductase subunit beta [K00371; EC 1.7.5.1, 1.7.99.-]
A4V04_10980: respiratory nitrate reductase subunit gamma [K00374; EC 1.7.5.1, 1.7.99.-]
A4V04_10960: nitrate reductase molybdenum cofactor assembly chaperone [K00373]
A4V04_05910: [protein-PII] uridylyltransferase [K00990; EC 2.7.7.59]
A4V04_00920: transcriptional regulator [K04751]
A4V04_05645: nitrogen regulation protein NR [K07708; EC 2.7.13.3]
A4V04_05640: nitrogen regulation protein NR(I) [K07712]
A4V04_05650: type I glutamate--ammonia ligase [K01915; EC 6.3.1.2]
A4V04_09920: PAS domain-containing sensor histidine kinase [K13598; EC 2.7.13.3]
A4V04_09915: two-component system response regulator [K13599]
A4V04_11620: C4-dicarboxylate transporter DctA [K11103]
A4V04_08990: RNA polymerase sigma-54 factor [K03092]
A4V04_06760: [Ni/Fe] hydrogenase small subunit [K06282; EC 1.12.99.6]
A4V04_06765: hydrogenase 2 large subunit [K06281; EC 1.12.99.6]
A4V04_06770: Ni/Fe-hydrogenase, b-type cytochrome subunit [K03620]
A4V04_05080: TRAP dicarboxylate transporter subunit DctP [K11688]
A4V04_05085: TRAP transporter small permease protein [K11689]
A4V04_05090: C4-dicarboxylate ABC transporter permease [K11690]
A4V04_01970: sensor histidine kinase [K13040; EC 2.7.13.3]
A4V04_02145: sensor histidine kinase [K13040; EC 2.7.13.3]
A4V04_02350: sensor histidine kinase [K13040; EC 2.7.13.3]
A4V04_02360: hypothetical protein [K13040; EC 2.7.13.3]
A4V04_03685: hypothetical protein [K13040; EC 2.7.13.3]
A4V04_04740: sensor histidine kinase [K13040; EC 2.7.13.3]
A4V04_05355: histidine kinase [K13040; EC 2.7.13.3]
A4V04_05470: hypothetical protein [K13040; EC 2.7.13.3]
A4V04_07850: kinase [K13040; EC 2.7.13.3]
A4V04_08855: sensor histidine kinase [K13040; EC 2.7.13.3]
A4V04_08945: sensor histidine kinase [K13040; EC 2.7.13.3]
A4V04_09100: sensor histidine kinase [K13040; EC 2.7.13.3]
A4V04_09205: hypothetical protein [K13040; EC 2.7.13.3]
A4V04_10105: hypothetical protein [K13040; EC 2.7.13.3]
A4V04_10295: hypothetical protein [K13040; EC 2.7.13.3]
A4V04_10325: sensor histidine kinase [K13040; EC 2.7.13.3]
A4V04_10855: sensor histidine kinase [K13040; EC 2.7.13.3]
A4V04_11475: sensor histidine kinase [K13040; EC 2.7.13.3]
A4V04_12400: sensor histidine kinase [K13040; EC 2.7.13.3]
A4V04_12965: sensor histidine kinase [K13040; EC 2.7.13.3]
A4V04_01975: DNA-binding response regulator [K13041]
A4V04_04735: DNA-binding response regulator [K13041]
A4V04_11470: DNA-binding response regulator [K13041]
A4V04_12960: hypothetical protein [K13041]
A4V04_08960: amino acid ABC transporter ATP-binding protein [K10004; EC 7.4.2.1]
A4V04_10835: cytochrome d terminal oxidase subunit 1 [K00425; EC 7.1.1.7]
A4V04_10830: cytochrome d ubiquinol oxidase subunit II [K00426; EC 7.1.1.7]
A4V04_03055: transporter [K12340]
A4V04_13125: phosphotyrosine protein phosphatase [K25307; EC 3.1.3.48]
A4V04_01920: UDP-N-acetylglucosamine 2-epimerase (non-hydrolyzing) [K01791; EC 5.1.3.14]
